Target: Syde1
Organism: Rattus norvegicus (translated from human by orthology)
Evidence: text mining, prediction, high-throughput screens or automatic expansion of pathway diagrams; not curated as such by hand
Identifier: D3ZZN9
Protein name: Rho GTPase-activating protein SYDE1

Text-mined or predicted regulation:
- Egf acts on Syde1 [BEL-Large-Corpus; PMID 17081983]
- Transcription factors without a cited paper, each regulates transcription of Syde1: A0A8I5ZMQ8, Egr1, Zfp263 [PAZAR, DoRothEA confidence D]
- Phosphorylation at Ser51 by Egf [BEL-Large-Corpus; PMID 17081983]
- Phosphorylation at Ser60 by Egf [BEL-Large-Corpus; PMID 17081983]